L-phenylalanine degradation in Ogataea arabinofermentans

Class: Amino-acid degradation. Proteins placed by automatic annotation (unreviewed entries).

Other members. Genes: CANARDRAFT_180907 (A0A1E4SVE8)
